Photosystem I in Burkholderia cepacia ATCC 25416

Genome GCF_003546465.1 (Betaproteobacteria); 1 of 17 orthologous groups present.

- Ycf37, Photosystem I assembly protein Ycf37, contains TPR repeats (COG5714): DM41_RS12765 (WP_027788077.1, 636 aa)
Not found in this genome: PsaA (COG5701), PsaB (COG5702), PsaC (COG5703), PsaD (COG5704), PsaE (COG5705), PsaF (COG5706), PsaI (COG5707), PsaJ (COG5708), PsaK (COG5709), PsaL (COG5710), PsaM (COG5711), Ycf4 (COG5712), Ycf3 (COG5713), Ycf33 (COG5715), LHCA5 (COG5743), PsaX (COG5745)
